Hypericibacter-adhaerens (paromita98/RECONSTRUCTION-OF-GENOME-SCALE-METABOLIC-MODEL): tetrapyrrole biosynthesis II (from glycine)
Organism: Hypericibacter adhaerens
6 reactions and 3 genes.

1. Succinyl-CoA:glycine C-succinyl-transferase(decarboxylating) (rxn00599_c0), EC 2.3.1.37
   H+ + Glycine + Succinyl-CoA -> CO2 + 5-Aminolevulinate + CoA  (cytosol)
   Genes: NZ_CP042582_1_3991295_3992509
   KEGG R00830; MetaNetX MNXR95695

2. 5-aminolevulinate hydro-lyase (adding 5-aminolevulinate and cyclizing; porphobilinogen-forming) (rxn00029_c0), EC 4.2.1.24
   2 5-Aminolevulinate -> 2 H2O + H+ + Porphobilinogen  (cytosol)
   Genes: NZ_CP042582_1_2023870_2022953
   KEGG R00036; MetaNetX MNXR103095

3. porphobilinogen:(4-[2-carboxyethyl]-3-[carboxymethyl]pyrrol-2-yl)methyltransferase (hydrolysing) (rxn00060_c0), EC 2.5.1.61, 4.3.1.8
   H2O + 4 Porphobilinogen -> 4 NH3 + Hydroxymethylbilane  (cytosol)
   Genes: NZ_CP042582_1_5743174_5744103
   KEGG R00084; MetaNetX MNXR100658

4. Hydroxymethylbilane hydro-lyase(cyclizing) (rxn02264_c0), EC 4.2.1.75
   Hydroxymethylbilane <-> H2O + UroporphyrinogenIII  (cytosol)
   KEGG R03165; MetaNetX MNXR105139

5. Succinyl-CoA:glycine C-succinyl-transferase(decarboxylating) (rxn00600_c0), EC 2.3.1.37
   Glycine + Succinyl-CoA <-> CoA + 2-Amino-3-oxoadipate  (cytosol)
   Genes: NZ_CP042582_1_3991295_3992509

6. Succinyl-CoA:glycine C-succinyl-transferase(decarboxylating) (rxn01627_c0), EC 2.3.1.37
   H+ + 2-Amino-3-oxoadipate -> CO2 + 5-Aminolevulinate  (cytosol)
   Genes: NZ_CP042582_1_3991295_3992509

Genes: NZ_CP042582_1_2023870_2022953, NZ_CP042582_1_5743174_5744103, NZ_CP042582_1_3991295_3992509